MapMan bin: Photosynthesis > calvin cycle
Species: Zoysia japonica ssp. nagirizaki
Database: MapMan bin assignment (PLAZA 5.0)
Identifier: 1.2
Parent bin: Photosynthesis
Child terms with annotated genes: Photosynthesis > calvin cycle > ribulose-1,5-bisphosphat carboxylase/oxygenase (RuBisCo) activity (26); Photosynthesis > calvin cycle > phosphoribulokinase (3); Photosynthesis > calvin cycle > phosphoglycerate kinase (1); Photosynthesis > calvin cycle > glyceraldehyde 3-phosphate dehydrogenase (4); Photosynthesis > calvin cycle > triosephosphate isomerase (2); Photosynthesis > calvin cycle > fructose 1,6-bisphosphate aldolase (4); Photosynthesis > calvin cycle > fructose-1,6-bisphosphatase (1); Photosynthesis > calvin cycle > transketolase (3); Photosynthesis > calvin cycle > sedoheptulose-1,7-bisphosphatase (2); Photosynthesis > calvin cycle > ribose 5-phosphate isomerase (1)

Photosynthesis > calvin cycle > ribulose-1,5-bisphosphat carboxylase/oxygenase (RuBisCo) activity (26):
- Zjn_sc00410.1.g00020.1.am.mkhc
- Zjn_sc00059.1.g00640.1.sm.mkhc
- Zjn_sc00096.1.g00160.1.sm.mkhc
- Zjn_sc00053.1.g02920.1.sm.mkhc
- Zjn_sc00096.1.g00150.1.am.mk
- Zjn_sc00010.1.g04290.1.sm.mkhc
- Zjn_sc00058.1.g01810.1.cf.mkhc
- Zjn_sc00114.1.g00050.1.sm.mkhc
- Zjn_sc00001.1.g03010.1.sm.mk
- Zjn_sc00010.1.g04310.1.am.mk
- Zjn_sc00018.1.g06990.1.sm.mk
- Zjn_sc00039.1.g02160.1.sm.mkhc
- Zjn_sc00136.1.g00070.1.sm.mkhc
- Zjn_sc00010.1.g04340.1.am.mk
- Zjn_sc00108.1.g00810.1.sm.mk
- Zjn_sc00014.1.g07890.1.sm.mkhc
- Zjn_sc00004.1.g01100.1.sm.mkhc
- Zjn_sc00003.1.g15500.1.am.mk
- Zjn_sc00067.1.g00860.1.sm.mkhc
- Zjn_sc00010.1.g04320.1.am.mk
- Zjn_sc00066.1.g02720.1.sm.mkhc
- Zjn_sc00016.1.g06900.1.sm.mkhc
- Zjn_sc00001.1.g06280.1.am.mk
- Zjn_sc00007.1.g02900.1.sm.mkhc
- Zjn_sc00049.1.g02970.1.sm.mkhc
- Zjn_sc03805.1.g00010.1.am.mk

Photosynthesis > calvin cycle > phosphoribulokinase (3):
- Zjn_sc00004.1.g08920.1.sm.mk
- Zjn_sc00022.1.g04410.1.sm.mkhc
- Zjn_sc00007.1.g08070.1.sm.mkhc

Photosynthesis > calvin cycle > phosphoglycerate kinase (1):
Zjn_sc00027.1.g05910.1.sm.mkhc

Photosynthesis > calvin cycle > glyceraldehyde 3-phosphate dehydrogenase (4):
Zjn_sc00058.1.g00930.1.am.mk, Zjn_sc00002.1.g15810.1.am.mk, Zjn_sc00006.1.g01560.1.sm.mk, Zjn_sc00003.1.g13690.1.am.mk

Photosynthesis > calvin cycle > triosephosphate isomerase (2):
- Zjn_sc00122.1.g00400.1.sm.mkhc
- Zjn_sc00050.1.g00880.1.sm.mkhc

Photosynthesis > calvin cycle > fructose 1,6-bisphosphate aldolase (4):
Zjn_sc00031.1.g02050.1.am.mkhc, Zjn_sc00028.1.g01510.1.sm.mk, Zjn_sc00043.1.g00500.1.sm.mkhc, Zjn_sc00005.1.g07560.1.sm.mkhc

Photosynthesis > calvin cycle > fructose-1,6-bisphosphatase (1):
Zjn_sc00003.1.g05480.1.sm.mkhc

Photosynthesis > calvin cycle > transketolase (3):
Zjn_sc00032.1.g01940.1.sm.mkhc, Zjn_sc00200.1.g00110.1.am.mkhc, Zjn_sc00067.1.g02410.1.sm.mkhc

Photosynthesis > calvin cycle > sedoheptulose-1,7-bisphosphatase (2):
- Zjn_sc00009.1.g06460.1.sm.mkhc
- Zjn_sc00040.1.g05490.1.am.mk

Photosynthesis > calvin cycle > ribose 5-phosphate isomerase (1):
- Zjn_sc00030.1.g02750.1.sm.mkhc
